Organism: Idiomarina tyrosinivorans. Proteins placed by automatic annotation (unreviewed entries).

Member: enoyl-[acyl-carrier-protein] reductase (NADH) (EC 1.3.1.9); trans-2-enoyl-CoA reductase (NAD(+)) (EC 1.3.1.44). Genes: fabV (CWI84_08945, A0A432ZPC9)
  a 2,3-saturated acyl-[ACP] + NAD(+) = a (2E)-enoyl-[ACP] + NADH + H(+) [RHEA:10240]
  a 2,3-saturated acyl-CoA + NAD(+) = a (2E)-enoyl-CoA + NADH + H(+) [RHEA:18177]
Member: beta-ketoacyl-[acyl-carrier-protein] synthase III (EC 2.3.1.180). Genes: fabH (CWI84_10605, A0A432ZLR4), fabH (CWI84_00950, A0A432ZTX2)
  malonyl-[ACP] + acetyl-CoA + H(+) = 3-oxobutanoyl-[ACP] + CO2 + CoA [RHEA:12080]
Member: 3-hydroxyacyl-[acyl-carrier-protein] dehydratase (EC 4.2.1.59); trans-2-decenoyl-[acyl-carrier-protein] isomerase (EC 5.3.3.14). Genes: fabA (CWI84_00640, A0A432ZUD3)
  a (3R)-hydroxyacyl-[ACP] = a (2E)-enoyl-[ACP] + H2O [RHEA:13097]
  (3R)-hydroxydecanoyl-[ACP] = (2E)-decenoyl-[ACP] + H2O [RHEA:41860]
  (2E)-decenoyl-[ACP] = (3Z)-decenoyl-[ACP] [RHEA:23568]
Member: 3-oxoacyl-[acyl-carrier-protein] reductase (EC 1.1.1.100). Genes: fabG (CWI84_00940, A0A432ZTT8)
  a (3R)-hydroxyacyl-[ACP] + NADP(+) = a 3-oxoacyl-[ACP] + NADPH + H(+) [RHEA:17397]
Member: beta-ketoacyl-[acyl-carrier-protein] synthase I (EC 2.3.1.41). Genes: CWI84_08780 (A0A432ZPA6)
  a fatty acyl-[ACP] + malonyl-[ACP] + H(+) = a 3-oxoacyl-[ACP] + holo-[ACP] + CO2 [RHEA:22836]
  (3Z)-decenoyl-[ACP] + malonyl-[ACP] + H(+) = 3-oxo-(5Z)-dodecenoyl-[ACP] + holo-[ACP] + CO2 [RHEA:54940]
Other members. Genes: CWI84_11475 (A0A432ZFE6), acpP (CWI84_00935, A0A432ZTU1)

Pathway: fatty acid biosynthesis (lipid metabolism) in Idiomarina tyrosinivorans.
